Pathway: Carbon fixation pathways in prokaryotes - Myxine glutinosa (Atlantic hagfish)
KEGG pathway mglt00720
Organism: Myxine glutinosa (Atlantic hagfish)
Derived from the reference map by orthology, which does not show that the pathway is active here.
Only part of this genome's gene assignments is listed here.
Class: Metabolism > Energy metabolism

Reactions
  Fumarate <=> (S)-Malate. (S)-Malate <=> Fumarate + H2O (R01082, EC 4.2.1.2). Catalysed by fumarate hydratase, class II: FH (137426734).
  Pyruvate => Oxaloacetate. ATP + Pyruvate + HCO3- <=> ADP + Orthophosphate + Oxaloacetate (R00344, EC 6.4.1.1). Catalysed by pyruvate carboxylase: PC (137429768).
  Isocitrate => cis-Aconitate. Isocitrate <=> cis-Aconitate + H2O (R01900, EC 4.2.1.3). Catalysed by aconitate hydratase: ACO1 (137414410), ACO2 (137426968).
  cis-Aconitate => Citrate. Citrate <=> cis-Aconitate + H2O (R01325, EC 4.2.1.3). Catalysed by aconitate hydratase: ACO1, ACO2.
  Acetate => Acetyl-CoA. ATP + Acetate + CoA <=> AMP + Diphosphate + Acetyl-CoA (R00235, EC 6.2.1.1). Catalysed by acetyl-CoA synthetase: ACSS2 (137427660).
